N-acetylmuramate degradation in Nonomuraea maritima

Class: Amino-sugar metabolism. Proteins placed by automatic annotation (unreviewed entries).

Member: N-acetylmuramic acid 6-phosphate etherase (EC 4.2.1.126). Genes: murQ (SAMN05421874_10374, A0A1G8WA42), murQ (SAMN05421874_10429, A0A1G8XJM7)
  N-acetyl-D-muramate 6-phosphate + H2O = N-acetyl-D-glucosamine 6-phosphate + (R)-lactate [RHEA:26410]
